Proline degradation in Salaquimonas pukyongi RR3-28

Genome GCF_001953055.1 (Alphaproteobacteria); 2 of 2 orthologous groups present.

- AdhE, Succinate-semialdehyde dehydrogenase (COG1012; EC 1.2.1.16): BVL55_RS00495 (WP_075995261.1, 493 aa), BVL55_RS01785 (WP_075997816.1, 491 aa), BVL55_RS03225 (WP_075997850.1, 485 aa), BVL55_RS10715 (WP_075996893.1, 483 aa), BVL55_RS10995 (WP_205410872.1, 489 aa), BVL55_RS11720 (WP_075998118.1, 458 aa), BVL55_RS12075 (WP_075998126.1, 676 aa), BVL55_RS15195 (WP_075997608.1, 499 aa), BVL55_RS15390 (WP_075997638.1, 492 aa), BVL55_RS15815 (WP_075997701.1, 480 aa)
  (1) succinate semialdehyde + NADP(+) + H2O = succinate + NADPH + 2 H(+). (2) succinate semialdehyde + NAD(+) + H2O = succinate + NADH + 2 H(+)
- PutA, Proline dehydrogenase (COG0506; EC 1.5.5.2): BVL55_RS16915 (WP_244530561.1, 536 aa)
  L-proline + a quinone = (S)-1-pyrroline-5-carboxylate + a quinol + H(+)
